A KEGG organism pathway
Organism: Rhizobium tumorigenes (Prokaryotes > Bacteria > Alphaproteobacteria > Rhizobium)
Derived from the reference map by orthology, which does not show that the pathway is active here.

Reactions
1-Acyl-sn-glycerol 3-phosphate => Phosphatidate. Phosphatidate + CoA <=> 1-Acyl-sn-glycerol 3-phosphate + Acyl-CoA (R02241, EC 2.3.1.51). Catalysed by 1-acyl-sn-glycerol-3-phosphate acyltransferase: PR017_13930.
UDP-glucose => UDP-6-sulfoquinovose. UDP-glucose + Sulfite <=> UDP-6-sulfoquinovose + H2O (R05775, EC 3.13.1.1). Catalysed by UDP-sulfoquinovose synthase: PR017_11630.
Glycerol => sn-Glycerol 3-phosphate. ATP + Glycerol <=> ADP + sn-Glycerol 3-phosphate (R00847, EC 2.7.1.30). Catalysed by glycerol kinase: glpK (PR017_10500), glpK (PR017_25205).
Acyl phosphate + sn-Glycerol 3-phosphate => 1-Acyl-sn-glycerol 3-phosphate. Acyl phosphate + sn-Glycerol 3-phosphate <=> 1-Acyl-sn-glycerol 3-phosphate + Orthophosphate (R12241, EC 2.3.1.275). Catalysed by acyl phosphate:glycerol-3-phosphate acyltransferase: plsY (PR017_05175).
1,2-Diacyl-sn-glycerol => Phosphatidate. ATP + 1,2-Diacyl-sn-glycerol <=> ADP + Phosphatidate (R02240, EC 2.7.1.107). Catalysed by diacylglycerol kinase (ATP): PR017_08000.
Digalactosyl-diacylglycerol => 1,2-Diacyl-3-beta-D-galactosyl-sn-glycerol. Digalactosyl-diacylglycerol + H2O <=> 1,2-Diacyl-3-beta-D-galactosyl-sn-glycerol + D-Galactose (R04470, EC 3.2.1.22). Catalysed by alpha-galactosidase: PR017_26310, PR017_26335.
1,2-Diacyl-sn-glycerol => 1,2-Diacyl-3-alpha-D-glucosyl-sn-glycerol. UDP-glucose + 1,2-Diacyl-sn-glycerol <=> UDP + 1,2-Diacyl-3-alpha-D-glucosyl-sn-glycerol (R10850, EC 2.4.1.337). Catalysed by 1,2-diacylglycerol 3-alpha-glucosyltransferase/glucuronosyltransferase: PR017_10445.
Glycerone => Glycerone phosphate. Phosphoenolpyruvate + Glycerone <=> Pyruvate + Glycerone phosphate (R01012, EC 2.7.1.121). Catalysed by phosphoenolpyruvate---glycerone phosphotransferase subunit DhaK: PR017_15915, PR017_15925, PR017_18510; phosphoenolpyruvate---glycerone phosphotransferase subunit DhaL: dhaL (PR017_15910), dhaL (PR017_15920), PR017_18505.
D-Glyceraldehyde <=> D-Glycerate. D-Glyceraldehyde + NAD+ + H2O <=> D-Glycerate + NADH + H+ (R01752, EC 1.2.1.3). Catalysed by aldehyde dehydrogenase (NAD+): PR017_18845, PR017_22965, PR017_28150, PR017_28175.
D-Glycerate => 2-Phospho-D-glycerate. D-Glycerate + ATP <=> 2-Phospho-D-glycerate + ADP (R08572, EC 2.7.1.165). Catalysed by glycerate 2-kinase: PR017_11475, PR017_19025.
Glycerol <=> D-Glyceraldehyde. Glycerol + NADP+ <=> D-Glyceraldehyde + NADPH + H+ (R01041, EC 1.1.1.2). Catalysed by alcohol dehydrogenase (NADP+): PR017_08865.
Acyl-[acyl-carrier protein] => Acyl phosphate. Acyl-[acyl-carrier protein] + Orthophosphate <=> Acyl phosphate + Acyl-carrier protein (R12240, EC 2.3.1.274). Catalysed by phosphate acyltransferase: plsX (PR017_04675).

The pathway described above: Glycerolipid metabolism - Rhizobium tumorigenes
KEGG pathway rtu00561
Class: Metabolism > Lipid metabolism
